IMP biosynthesis via de novo pathway in Intestinimonas butyriciproducens

Class: Purine metabolism. Proteins placed by automatic annotation (unreviewed entries).

Sub-pathway: N(1)-(5-phospho-D-ribosyl)glycinamide from 5-phospho-alpha-D-ribose 1-diphosphate
Step 1 of 2: amidophosphoribosyltransferase (EC 2.4.2.14). Genes: purF (IB211_01421, A0A0S2W374), purF (IB211_02116, A0A0S2W5C6)
  5-phospho-beta-D-ribosylamine + L-glutamate + diphosphate = 5-phospho-alpha-D-ribose 1-diphosphate + L-glutamine + H2O [RHEA:14905]
Step 2 of 2: phosphoribosylamine--glycine ligase (EC 6.3.4.13). Genes: purD (IB211_02122, A0A0S2W584)
  5-phospho-beta-D-ribosylamine + glycine + ATP = N(1)-(5-phospho-beta-D-ribosyl)glycinamide + ADP + phosphate + H(+) [RHEA:17453]

Sub-pathway: N(2)-formyl-N(1)-(5-phospho-D-ribosyl)glycinamide from N(1)-(5-phospho-D-ribosyl)glycinamide (10-formyl THF route)
Step 1 of 1: phosphoribosylglycinamide formyltransferase 1 (EC 2.1.2.2). Genes: purN (IB211_02118, A0A0S2W578)
  N(1)-(5-phospho-beta-D-ribosyl)glycinamide + (6R)-10-formyltetrahydrofolate = N(2)-formyl-N(1)-(5-phospho-beta-D-ribosyl)glycinamide + (6S)-5,6,7,8-tetrahydrofolate + H(+) [RHEA:15053]

Sub-pathway: 5-amino-1-(5-phospho-D-ribosyl)imidazole from N(2)-formyl-N(1)-(5-phospho-D-ribosyl)glycinamide
Step 2 of 2: phosphoribosylformylglycinamidine cyclo-ligase (EC 6.3.3.1). Genes: purM (IB211_02117, A0A0S2W593)
  2-formamido-N(1)-(5-O-phospho-beta-D-ribosyl)acetamidine + ATP = 5-amino-1-(5-phospho-beta-D-ribosyl)imidazole + ADP + phosphate + H(+) [RHEA:23032]

Sub-pathway: 5-amino-1-(5-phospho-D-ribosyl)imidazole-4-carboxylate from 5-amino-1-(5-phospho-D-ribosyl)imidazole (N5-CAIR route)
Step 2 of 2: 5-(carboxyamino)imidazole ribonucleotide mutase (EC 5.4.99.18). Genes: purE (IB211_02114, A0A0S2W591)
  5-carboxyamino-1-(5-phospho-D-ribosyl)imidazole + H(+) = 5-amino-1-(5-phospho-D-ribosyl)imidazole-4-carboxylate [RHEA:13193]

Sub-pathway: 5-amino-1-(5-phospho-D-ribosyl)imidazole-4-carboxamide from 5-amino-1-(5-phospho-D-ribosyl)imidazole-4-carboxylate
Step 1 of 2: phosphoribosylaminoimidazolesuccinocarboxamide synthase (EC 6.3.2.6). Genes: purC (IB211_02115, A0A0S2W569)
  5-amino-1-(5-phospho-D-ribosyl)imidazole-4-carboxylate + L-aspartate + ATP = (2S)-2-[5-amino-1-(5-phospho-beta-D-ribosyl)imidazole-4-carboxamido]succinate + ADP + phosphate + 2 H(+) [RHEA:22628]
Step 2 of 2: adenylosuccinate lyase (EC 4.3.2.2). Genes: IB211_01814c (A0A0S2W4B9)
  (2S)-2-[5-amino-1-(5-phospho-beta-D-ribosyl)imidazole-4-carboxamido]succinate = 5-amino-1-(5-phospho-beta-D-ribosyl)imidazole-4-carboxamide + fumarate [RHEA:23920]
  N(6)-(1,2-dicarboxyethyl)-AMP = fumarate + AMP [RHEA:16853]
